Organism: Vibrio rumoiensis 1S-45. Proteins placed by automatic annotation (unreviewed entries).

Sub-pathway: XMP from xanthine
Step 1 of 1: xanthine phosphoribosyltransferase (EC 2.4.2.22); hypoxanthine phosphoribosyltransferase (EC 2.4.2.8). Genes: gpt (A1QC_06960, A0A1E5E3C2)
  XMP + diphosphate = xanthine + 5-phospho-alpha-D-ribose 1-diphosphate [RHEA:10800]
  IMP + diphosphate = hypoxanthine + 5-phospho-alpha-D-ribose 1-diphosphate [RHEA:17973]
  GMP + diphosphate = guanine + 5-phospho-alpha-D-ribose 1-diphosphate [RHEA:25424]

Pathway: XMP biosynthesis via salvage pathway (purine metabolism) in Vibrio rumoiensis 1S-45.
